Pathway: Carotenoid biosynthesis - Pseudomyxococcus flavus
KEGG pathway pfly00906
Organism: Pseudomyxococcus flavus (Prokaryotes > Bacteria > Myxococcota > Pseudomyxococcus)
Genes are placed on KEGG's reference pathway by orthology. The organism may not use every step.
Only part of this genome's gene assignments is listed here.
Class: Metabolism > Metabolism of terpenoids and polyketides

[Reactions]
  15-cis-Phytoene => all-trans-Phytofluene. 15-cis-Phytoene + Acceptor <=> all-trans-Phytofluene + Reduced acceptor (R09692, EC 1.3.99.28, 1.3.99.29, 1.3.99.31). Catalysed by phytoene desaturase: crtI (VZL07_11475), crtI (VZL07_18750), crtI (VZL07_35835).
  all-trans-Phytofluene => all-trans-zeta-Carotene. all-trans-Phytofluene + Acceptor <=> all-trans-zeta-Carotene + Reduced acceptor (R04787, EC 1.3.99.28, 1.3.99.29, 1.3.99.31). Catalysed by phytoene desaturase: crtI.
  all-trans-zeta-Carotene => all-trans-Neurosporene. all-trans-zeta-Carotene + Reduced acceptor + Oxygen <=> all-trans-Neurosporene + 2 H2O + Acceptor (R04798, EC 1.3.99.26, 1.3.99.28, 1.3.99.31). Catalysed by phytoene desaturase: crtI.
  all-trans-Neurosporene => Lycopene. all-trans-Neurosporene + Reduced acceptor + Oxygen <=> Lycopene + Acceptor + 2 H2O (R04800, EC 1.3.99.26, 1.3.99.31). Catalysed by phytoene desaturase: crtI.
  beta-Carotene => Echinenone. beta-Carotene + 2 Reduced acceptor + 2 Oxygen <=> Echinenone + 2 Acceptor + 3 H2O (R05345, EC 1.14.99.63). Catalysed by beta-carotene/zeaxanthin 4-ketolase: VZL07_06675.
  Echinenone => Canthaxanthin. Echinenone + 2 Reduced acceptor + 2 Oxygen <=> Canthaxanthin + 2 Acceptor + 3 H2O (R07563, EC 1.14.99.63). Catalysed by beta-carotene/zeaxanthin 4-ketolase: VZL07_06675.
  (3R,2'S)-Myxol 2'-alpha-L-fucoside => (3S,2'S)-4-Ketomyxol 2'-alpha-L-fucoside. (3R,2'S)-Myxol 2'-alpha-L-fucoside + 2 Reduced acceptor + 2 Oxygen <=> (3S,2'S)-4-Ketomyxol 2'-alpha-L-fucoside + 2 Acceptor + 3 H2O (R07557, EC 1.14.99.64). Catalysed by beta-carotene/zeaxanthin 4-ketolase: VZL07_06675.
  3'-Hydroxyechinenone => Phoenicoxanthin. 3'-Hydroxyechinenone + 2 Reduced acceptor + 2 Oxygen <=> Phoenicoxanthin + 2 Acceptor + 3 H2O (R07566, EC 1.14.99.64). Catalysed by beta-carotene/zeaxanthin 4-ketolase: VZL07_06675.
  Adonixanthin => Astaxanthin. Adonixanthin + 2 Reduced acceptor + 2 Oxygen <=> Astaxanthin + 2 Acceptor + 3 H2O (R07573, EC 1.14.99.64). Catalysed by beta-carotene/zeaxanthin 4-ketolase: VZL07_06675.
  3-Hydroxyechinenone => Phoenicoxanthin. 3-Hydroxyechinenone + 2 Reduced acceptor + 2 Oxygen <=> Phoenicoxanthin + 2 Acceptor + 3 H2O (R07567, EC 1.14.99.63). Catalysed by beta-carotene/zeaxanthin 4-ketolase: VZL07_06675.
  Zeaxanthin => Adonixanthin. Zeaxanthin + 2 Reduced acceptor + 2 Oxygen <=> Adonixanthin + 2 Acceptor + 3 H2O (R07571, EC 1.14.99.64). Catalysed by beta-carotene/zeaxanthin 4-ketolase: VZL07_06675.
  beta-Cryptoxanthin => 3'-Hydroxyechinenone. beta-Cryptoxanthin + 2 Reduced acceptor + 2 Oxygen <=> 3'-Hydroxyechinenone + 2 Acceptor + 3 H2O (R07564, EC 1.14.99.63). Catalysed by beta-carotene/zeaxanthin 4-ketolase: VZL07_06675.
  beta-Cryptoxanthin => 3-Hydroxyechinenone. beta-Cryptoxanthin + 2 Reduced acceptor + 2 Oxygen <=> 3-Hydroxyechinenone + 2 Acceptor + 3 H2O (R07565, EC 1.14.99.64). Catalysed by beta-carotene/zeaxanthin 4-ketolase: VZL07_06675.
